RNA biosynthesis > RNA polymerase II-dependent transcription > transcription co-activation > MEDIATOR complex > other components > component MED34
Hordeum vulgare, MapMan bin assignment (PLAZA 5.0)

Identifier: 15.3.4.4.5.3
Parent bin: RNA biosynthesis > RNA polymerase II-dependent transcription > transcription co-activation > MEDIATOR complex > other components

Genes assigned to this bin (1):
- Horvu_MOREX_4H01G161300
